MapMan bin: Protein homeostasis > proteolysis > protease inhibitor activities > Kunitz protease inhibitor
Species: Triticum aestivum
Database: MapMan bin assignment (PLAZA 5.0)
Identifier: 19.4.6.2
Parent bin: Protein homeostasis > proteolysis > protease inhibitor activities

Genes assigned to this bin (15):
- LOC123176165 (alpha-amylase/subtilisin inhibitor-like)
- LOC123041664 (endogenous alpha-amylase/subtilisin inhibitor)
- TraesCS1B03G0936500
- LOC123075794 (alpha-amylase/subtilisin inhibitor-like)
- LOC123185730 (endogenous alpha-amylase/subtilisin inhibitor-like)
- TraesCS2D03G0850900
- TraesCS1B03G0936300
- LOC123075793 (alpha-amylase/subtilisin inhibitor-like)
- TraesCS1D03G0781600
- LOC123182570 (uncharacterized LOC123182570)
- LOC123141158 (alpha-amylase/subtilisin inhibitor-like)
- LOC123066842 (alpha-amylase/subtilisin inhibitor-like)
- TraesCS1A03G0811900
- TraesCS3D03G1128400
- TraesCS1B03G0936400
